Path2Models BMID000000141255: Drug metabolism - cytochrome P450
Organism: Xenopus tropicalis
48 reactions and 43 genes.
The model assigns no subsystems; reactions are grouped by the KEGG pathway of their KEGG reaction, so a group may be only a fragment of its pathway. Arrows are two-way because the pipeline did not curate directions.

1. R08269, EC 1.14.14.1
   Hydroxytamoxifen <=> Endoxifen  (intracellular)
   Genes: LOC100487054 or 100487665 or cyp3a4.2

2. R08270, EC 1.14.14.1
   H2O + NADP(+) + Endoxifen <=> H(+) + dioxygen + NADPH + N-Desmethyltamoxifen  (intracellular)
   Genes: LOC100495359 or cyp2d6

3. R08274, EC 1.14.14.1
   H2O + NADP(+) + alpha-Hydroxy-N-desmethyltamoxifen <=> H(+) + dioxygen + NADPH + N-Desmethyltamoxifen  (intracellular)
   Genes: LOC100487054 or 100487665 or cyp3a4.2

4. R08268, EC 1.14.14.1
   tamoxifen <=> N-Desmethyltamoxifen  (intracellular)
   Genes: LOC100487054 or 100487665 or cyp3a4.2

5. R08272, EC 1.14.14.1
   N-Desmethyltamoxifen <=> N,N-Didesmethyltamoxifen  (intracellular)
   Genes: LOC100487054 or 100487665 or cyp3a4.2

6. tamoxifen,NADPH:oxygen oxidoreductase (N-oxide-forming), EC 1.14.13.8
   H(+) + H2O + tamoxifen N-oxide + NADP(+) <=> H(+) + tamoxifen + dioxygen + NADPH  (intracellular)
   Genes: fmo5 or MGC89174 or fmo3 or fmo5.2

7. R08271, EC 1.14.14.1
   H2O + NADP(+) + alpha-Hydroxytamoxifen <=> H(+) + tamoxifen + dioxygen + NADPH  (intracellular)
   Genes: LOC100487054 or 100487665 or cyp3a4.2

8. R08267, EC 1.14.14.1
   H2O + NADP(+) + Hydroxytamoxifen <=> H(+) + tamoxifen + dioxygen + NADPH  (intracellular)
   Genes: LOC100495359 or cyp2d6

9. R08294, EC 1.14.14.1
   H2O + NADP(+) + 3-Hydroxylidocaine <=> H(+) + dioxygen + NADPH + Lidocaine  (intracellular)
   Genes: LOC100487054 or 100487665 or cyp3a4.2

10. R08293, EC 1.14.14.1
   Lidocaine <=> Monoethylglycinexylidide  (intracellular)
   Genes: LOC100487054 or 100487665 or cyp3a4.2

11. R08285, EC 1.14.14.1
   H2O + NADP(+) + 4-Hydroxyifosfamide <=> H(+) + dioxygen + ifosfamide + NADPH  (intracellular)
   Genes: LOC100487054 or 100487665 or cyp3a4.2 or cyp2c8.2

12. R08286, EC 1.14.14.1
   chloroacetaldehyde + Dechloroethylcyclophosphamide <=> ifosfamide  (intracellular)
   Genes: LOC100487054 or 100487665 or cyp3a4.2

13. R08287, EC 1.14.14.1
   chloroacetaldehyde + 2-Dechloroethylifosfamide <=> ifosfamide  (intracellular)
   Genes: LOC100487054 or 100487665 or cyp3a4.2

14. R08275, EC 1.14.14.1
   H2O + 4-hydroxycyclophosphamide + NADP(+) <=> H(+) + cyclophosphamide + dioxygen + NADPH  (intracellular)
   Genes: LOC100487054 or 100487665 or cyp3a4.2 or cyp2c8.2

15. R08276, EC 1.14.14.1
   chloroacetaldehyde + Dechloroethylcyclophosphamide <=> cyclophosphamide  (intracellular)
   Genes: LOC100487054 or 100487665 or cyp3a4.2

16. R03697, EC 1.14.14.1
   codeine(1+) + a reduced flavoprotein + dioxygen <=> morphine(1+) + H2O + an oxidized flavoprotein + formaldehyde  (intracellular)
   Genes: LOC100495359 or cyp2d6

17. R08262, EC 2.4.1.17
   H(+) + UDP + Morphine-3-glucuronide <=> morphine(1+) + UDP-alpha-D-glucuronate(3-)  (intracellular)
   Genes: ugt1a6 or ugt1a1 or ugt2a1

18. R08263, EC 2.4.1.17
   H(+) + UDP + Morphine-6-glucuronide <=> morphine(1+) + UDP-alpha-D-glucuronate(3-)  (intracellular)
   Genes: ugt1a6 or ugt1a1 or ugt2a1

19. R08261, EC 2.4.1.17
   H(+) + Codeine-6-glucuronide + UDP <=> codeine(1+) + UDP-alpha-D-glucuronate(3-)  (intracellular)
   Genes: ugt1a6 or ugt1a1 or ugt2a1

20. R08264, EC 1.14.14.1
   H2O + an oxidized flavoprotein + formaldehyde + Norcodeine <=> codeine(1+) + a reduced flavoprotein + dioxygen  (intracellular)
   Genes: LOC100487054 or 100487665 or cyp3a4.2

21. R08325, EC 1.14.14.1
   H2O + NADP(+) + 4-OH-VPA <=> H(+) + valproate + dioxygen + NADPH  (intracellular)
   Genes: cyp2c8.2 or cyp2a6.9 or cyp2a6.8

22. R08324, EC 1.14.14.1
   valproate <=> 4-Ene-VPA  (intracellular)
   Genes: cyp2c8.2 or cyp2a6.9 or cyp2a6.8

23. R08326, EC 1.14.14.1
   H2O + NADP(+) + 5-OH-VPA <=> H(+) + valproate + dioxygen + NADPH  (intracellular)
   Genes: cyp2c8.2 or cyp2a6.9 or cyp2a6.8

24. R08327, EC 1.14.14.1
   H2O + NADP(+) + 3-OH-VPA <=> H(+) + valproate + dioxygen + NADPH  (intracellular)
   Genes: cyp2a6.9 or cyp2a6.8

25. R08312, EC 1.14.14.1
   H2O + NADP(+) + Carbamazepine-10,11-epoxide <=> H(+) + dioxygen + carbamazepine + NADPH  (intracellular)
   Genes: LOC100487054 or 100487665 or cyp3a4.2 or cyp2c8.2

26. R08313, EC 1.14.14.1
   H2O + NADP(+) + 3-Hydroxycarbamazepine <=> H(+) + dioxygen + carbamazepine + NADPH  (intracellular)
   Genes: LOC100487054 or 100487665 or cyp3a4.2

27. Citalopram:oxygen oxidoreductase(deaminating)(flavin-containing), EC 1.4.3.4
   H2O + dioxygen + Citalopram <=> hydrogen peroxide + Citalopram aldehyde + dimethylaminium  (intracellular)
   Genes: maoa or maob

28. Demethylcitalopram:oxygen oxidoreductase(deaminating)(flavin-containing), EC 1.4.3.4
   H2O + dioxygen + Demethylcitalopram <=> hydrogen peroxide + methylammonium + Citalopram aldehyde  (intracellular)
   Genes: maoa or maob

29. didemethylcitalopram:oxygen oxidoreductase(deaminating)(flavin-containing), EC 1.4.3.4
   H2O + dioxygen + Didemethylcitalopram <=> NH4(+) + hydrogen peroxide + Citalopram aldehyde  (intracellular)
   Genes: maoa or maob

30. citalopram aldehyde:oxygen oxidoreductase, EC 1.2.3.1
   H2O + Citalopram aldehyde + dioxygen <=> H(+) + hydrogen peroxide + Citalopram propionic acid  (intracellular)
   Genes: aox3 or aox1

31. R08303, EC 1.14.14.1
   H(+) + dioxygen + felbamate + NADPH <=> p-Hydroxyfelbamate + H2O + NADP(+)  (intracellular)
   Genes: LOC100487054 or 100487665 or cyp3a4.2

32. carboxyphosphamide:NADP+ oxidoreductase, EC 1.2.1.5
   H2O + Aldophosphamide + NADP(+) <=> H(+) + H(+) + NADPH + Carboxyphosphamide  (intracellular)
   Genes: aldh3b1 or aldh1a3 or aldh3b4

33. carboxyphosphamide:NAD+ oxidoreductase, EC 1.2.1.5
   H2O + Aldophosphamide + NAD(+) <=> H(+) + H(+) + NADH(2-) + Carboxyphosphamide  (intracellular)
   Genes: aldh3b1 or aldh1a3 or aldh3b4

34. alcophosphamide:NAD+ oxidoreductase, EC 1.1.1.1
   H(+) + NADH(2-) + Aldophosphamide <=> Alcophosphamide + NAD(+)  (intracellular)
   Genes: adh7 or adh4 or adh1 or adh6 or adh1b or adh5 or adh1c

35. 2-phenyl-1,3-propanediol monocarbamate:NAD+ oxidoreductase, EC 1.1.1.1
   H(+) + NADH(2-) + 3-Carbamoyl-2-phenylpropionaldehyde <=> 2-Phenyl-1,3-propanediol monocarbamate + NAD(+)  (intracellular)
   Genes: adh7 or adh4 or adh1 or adh6 or adh1b or adh5 or adh1c

36. 4-hydroxy-5-phenyltetrahydro-1,3-oxazin-2-one:NAD+ oxidoreductase, EC 1.1.1.1
   H(+) + NADH(2-) + 5-Phenyl-1,3-oxazinane-2,4-dione <=> 4-Hydroxy-5-phenyltetrahydro-1,3-oxazin-2-one + NAD(+)  (intracellular)
   Genes: adh7 or adh4 or adh1 or adh6 or adh1b or adh5 or adh1c

37. 3-carbamoyl-2-phenylpropionaldehyde:NAD+ oxidoreductase, EC 1.2.1.5
   H2O + 3-Carbamoyl-2-phenylpropionaldehyde + NAD(+) <=> H(+) + H(+) + NADH(2-) + 3-Carbamoyl-2-phenylpropionic acid  (intracellular)
   Genes: aldh3b1 or aldh1a3 or aldh3b4

38. R08304, EC 1.14.14.1
   H2O + NADP(+) + 2-Hydroxyfelbamate <=> H(+) + dioxygen + felbamate + NADPH  (intracellular)
   Genes: LOC100487054 or 100487665 or cyp3a4.2

39. R08277, EC 1.14.14.1
   4-hydroxycyclophosphamide <=> 4-Ketocyclophosphamide  (intracellular)
   Genes: LOC100487054 or 100487665 or cyp3a4.2

40. 4-glutathionyl cyclophosphamide hydrolase, EC 2.5.1.18
   H2O + 4-Glutathionyl cyclophosphamide <=> Aldophosphamide + glutathione  (intracellular)
   Genes: gsta1 or LOC100127860 or 100135344 or LOC100496158 or gstm1 or gstt1 or gsto2 or mgst3 or gstk1 or mgst1 or gstt1l.2 or gstp1 or gsta4 or XB5796436

41. R08339, EC 1.14.14.1
   2-Ethylidene-1,5-dimethyl-3,3-diphenylpyrrolidine <=> Methadone  (intracellular)
   Genes: LOC100487054 or 100487665 or cyp3a4.2

42. R08341, EC 1.14.14.1
   LAAM <=> nor-LAAM  (intracellular)
   Genes: LOC100487054 or 100487665 or cyp3a4.2

43. R08342, EC 1.14.14.1
   nor-LAAM <=> dinor-LAAM  (intracellular)
   Genes: LOC100487054 or 100487665 or cyp3a4.2

44. R08318, EC 1.14.14.1
   2-Hydroxycarbamazepine <=> 2-Hydroxyiminostilbene  (intracellular)
   Genes: LOC100487054 or 100487665 or cyp3a4.2

45. R08340, EC 1.14.14.1
   2-Ethylidene-1,5-dimethyl-3,3-diphenylpyrrolidine <=> 2-Ethyl-5-methyl-3,3-diphenyl-1-pyrroline  (intracellular)
   Genes: LOC100487054 or 100487665 or cyp3a4.2

46. R08344, EC 1.14.14.1
   Citalopram N-oxide <=> Citalopram  (intracellular)
   Genes: LOC100495359 or cyp2d6

47. R08343, EC 1.14.14.1
   Citalopram <=> Demethylcitalopram  (intracellular)
   Genes: LOC100487054 or 100487665 or cyp3a4.2 or cyp2c8.2 or LOC100495359 or cyp2d6

48. R08345, EC 1.14.14.1
   Demethylcitalopram <=> Didemethylcitalopram  (intracellular)
   Genes: LOC100495359 or cyp2d6

Genes: aldh3b1, aldh1a3, aldh3b4, fmo5, MGC89174, fmo3, fmo5.2, LOC100487054, 100487665, cyp3a4.2, LOC100495359, cyp2d6, cyp2c8.2, gsta1, LOC100127860, 100135344, LOC100496158, gstm1, gstt1, gsto2, mgst3, gstk1, mgst1, gstt1l.2, gstp1, gsta4, XB5796436, adh7, adh4, adh1, adh6, adh1b, adh5, adh1c, ugt1a6, ugt1a1, ugt2a1, cyp2a6.9, cyp2a6.8, maoa, maob, aox3, aox1